Purine nucleoside salvage in Priestia aryabhattai

Class: Purine metabolism. Proteins placed by automatic annotation (unreviewed entries).

Member: purine-nucleoside phosphorylase (EC 2.4.2.1). Genes: HNP21_003625 (A0A7W3NCN6), HNP21_004953 (A0A7W3RHR8)
  a purine 2'-deoxy-D-ribonucleoside + phosphate = a purine nucleobase + 2-deoxy-alpha-D-ribose 1-phosphate [RHEA:36431]
